One subsystem of EMBL GEMs Sinomonas humi MUSC 117, a genome-scale metabolic model of Sinomonas humi MUSC 117: 3 reactions and 4 genes.
The model file names no subsystems; reactions are grouped by the subsystem or pathway that their identifiers have in BiGG, VMH, KEGG or MetaCyc, so a group may be only a fragment of its pathway.

reaction | equation | compartment | EC | gene rule | PMID
ACP1 FMN | FMN + H2O => Phosphate + Riboflavin | cytosol | 3.1.3.2 | WP_081998513.1 | -
GTP cyclohydrolase II | GTP + 3 H2O => Formate + 2 H+ + Diphosphate + 2 5 Diamino 6 hydroxy 4 5 phosphoribosylamino pyrimidine | cytosol | - | WP_043119674.1 or WP_052206833.1 | -
Diaminohydroxyphosphoribosylaminopyrimidine deaminase | H+ + H2O + 2 5 Diamino 6 hydroxy 4 5 phosphoribosylamino pyrimidine => 5-Amino-6-(5'-phosphoribosylamino)uracil + Ammonium | cytosol | - | WP_043119670.1 | -

Genes: WP_081998513.1, WP_043119670.1, WP_043119674.1, WP_052206833.1

Subsystem: Riboflavin metabolism